Fatty acid biosynthesis in Acidihalobacter yilgarnensis

Class: Lipid metabolism. Proteins placed by automatic annotation (unreviewed entries).

Member: enoyl-[acyl-carrier-protein] reductase (NADH) (EC 1.3.1.9). Genes: BI364_05590 (A0A1D8IT56)
  a 2,3-saturated acyl-[ACP] + NAD(+) = a (2E)-enoyl-[ACP] + NADH + H(+) [RHEA:10240]
Member: beta-ketoacyl-[acyl-carrier-protein] synthase III (EC 2.3.1.180). Genes: fabH (BI364_08490, A0A1D8INE7)
  malonyl-[ACP] + acetyl-CoA + H(+) = 3-oxobutanoyl-[ACP] + CO2 + CoA [RHEA:12080]
Member: 3-hydroxyacyl-[acyl-carrier-protein] dehydratase (EC 4.2.1.59); trans-2-decenoyl-[acyl-carrier-protein] isomerase (EC 5.3.3.14). Genes: fabA (BI364_02715, A0A1D8IKR0)
  a (3R)-hydroxyacyl-[ACP] = a (2E)-enoyl-[ACP] + H2O [RHEA:13097]
  (3R)-hydroxydecanoyl-[ACP] = (2E)-decenoyl-[ACP] + H2O [RHEA:41860]
  (2E)-decenoyl-[ACP] = (3Z)-decenoyl-[ACP] [RHEA:23568]
Member: 3-oxoacyl-[acyl-carrier-protein] reductase (EC 1.1.1.100). Genes: fabG (BI364_09140, A0A1D8INQ9)
  a (3R)-hydroxyacyl-[ACP] + NADP(+) = a 3-oxoacyl-[ACP] + NADPH + H(+) [RHEA:17397]
Member: beta-ketoacyl-[acyl-carrier-protein] synthase I (EC 2.3.1.41). Genes: BI364_02720 (A0A1D8IKR2)
  a fatty acyl-[ACP] + malonyl-[ACP] + H(+) = a 3-oxoacyl-[ACP] + holo-[ACP] + CO2 [RHEA:22836]
  (3Z)-decenoyl-[ACP] + malonyl-[ACP] + H(+) = 3-oxo-(5Z)-dodecenoyl-[ACP] + holo-[ACP] + CO2 [RHEA:54940]
Member: beta-ketoacyl-[acyl-carrier-protein] synthase I (EC 2.3.1.41); beta-ketoacyl-[acyl-carrier-protein] synthase II (EC 2.3.1.179). Genes: BI364_09130 (A0A1D8INQ7)
  a fatty acyl-[ACP] + malonyl-[ACP] + H(+) = a 3-oxoacyl-[ACP] + holo-[ACP] + CO2 [RHEA:22836]
  (9Z)-hexadecenoyl-[ACP] + malonyl-[ACP] + H(+) = 3-oxo-(11Z)-octadecenoyl-[ACP] + holo-[ACP] + CO2 [RHEA:55040]
Other members. Genes: BI364_02200 (A0A1D8IKI3), BI364_02540 (A0A1D8IKN2), acpP (BI364_09135, A0A1D8INU9), BI364_16280 (A0A1D8ITW1)
